MapMan bin: Cell cycle organisation > mitosis and meiosis > chromosome segregation > microtubule destabilizing motor protein (Kinesin-13)
Species: Chara braunii
Database: MapMan bin assignment (PLAZA 5.0)
Identifier: 13.3.2.4
Parent bin: Cell cycle organisation > mitosis and meiosis > chromosome segregation

Genes assigned to this bin (1):
- CBR_g49500
